Glycine biosynthesis in Desulfoluna butyratoxydans

Class: Amino-acid biosynthesis. Proteins placed by automatic annotation (unreviewed entries).

Sub-pathway: glycine from L-serine
Step 1 of 1: glycine hydroxymethyltransferase (EC 2.1.2.1). Genes: glyA (MSL71_15920, A0A4U8YLC2)
  (6R)-5,10-methylene-5,6,7,8-tetrahydrofolate + glycine + H2O = (6S)-5,6,7,8-tetrahydrofolate + L-serine [RHEA:15481]
